Arginine and proline metabolism - Tritonibacter scottomollicae
KEGG pathway tsco00330
Organism: Tritonibacter scottomollicae (Prokaryotes > Bacteria > Alphaproteobacteria > Tritonibacter)
Genes are placed on KEGG's reference pathway by orthology. The organism may not use every step.
Class: Metabolism > Amino acid metabolism

Proline biosynthesis, glutamate => proline (module M00015, complete in this genome)
1. L-Glutamate => L-Glutamyl 5-phosphate. ATP + L-Glutamate <=> ADP + L-Glutamyl 5-phosphate (R00239, EC 2.7.2.11). Catalysed by glutamate 5-kinase: proB (R1T40_05900).
2. L-Glutamyl 5-phosphate => L-Glutamate 5-semialdehyde. L-Glutamate 5-semialdehyde + Orthophosphate + NADP+ <=> L-Glutamyl 5-phosphate + NADPH + H+ (R03313, EC 1.2.1.41). Catalysed by glutamate-5-semialdehyde dehydrogenase: R1T40_05895.
3. L-Glutamate 5-semialdehyde <=> (S)-1-Pyrroline-5-carboxylate. L-Glutamate 5-semialdehyde <=> (S)-1-Pyrroline-5-carboxylate + H2O (R03314). Non-enzymatic.
4. (S)-1-Pyrroline-5-carboxylate <=> L-Proline. L-Proline + NADP+ <=> (S)-1-Pyrroline-5-carboxylate + NADPH + H+ (R01251, EC 1.5.1.2). Catalysed by pyrroline-5-carboxylate reductase: proC (R1T40_09335), R1T40_14745.

Polyamine biosynthesis, arginine => ornithine => putrescine (module M00134, complete in this genome)
1. L-Arginine => L-Ornithine. L-Arginine + H2O <=> L-Ornithine + Urea (R00551, EC 3.5.3.1). Catalysed by arginase: rocF (R1T40_06050).
2. L-Ornithine => Putrescine. L-Ornithine <=> Putrescine + CO2 (R00670, EC 4.1.1.17). Catalysed by ornithine decarboxylase: R1T40_12675.

Proline degradation, proline => glutamate (module M00970, complete in this genome)
1. L-Proline => (S)-1-Pyrroline-5-carboxylate. L-Proline + Quinone <=> (S)-1-Pyrroline-5-carboxylate + Hydroquinone (R01253, EC 1.5.5.2). Catalysed by RHH-type transcriptional regulator, proline utilization regulon repressor / proline dehydrogenase / delta 1-pyrroline-5-carboxylate dehydrogenase: putA (R1T40_07610).
2. (S)-1-Pyrroline-5-carboxylate <=> L-Glutamate 5-semialdehyde. L-Glutamate 5-semialdehyde <=> (S)-1-Pyrroline-5-carboxylate + H2O (R03314). Non-enzymatic.
3. L-Glutamate 5-semialdehyde => L-Glutamate. L-Glutamate 5-semialdehyde + NADP+ + H2O <=> L-Glutamate + NADPH + H+ (R13148, EC 1.2.1.88). Catalysed by RHH-type transcriptional regulator, proline utilization regulon repressor / proline dehydrogenase / delta 1-pyrroline-5-carboxylate dehydrogenase: putA.

Polyamine biosynthesis, arginine => agmatine => putrescine => spermidine (module M00133, partly present)
1. L-Arginine => Agmatine. Reaction R00566. No gene is listed for this step.
2. Agmatine => Putrescine. Agmatine + H2O <=> Putrescine + Urea (R01157, EC 3.5.3.11). Catalysed by agmatinase: speB (R1T40_04245).
3. New starting compound: S-Adenosyl-L-methionine => S-Adenosylmethioninamine. S-Adenosyl-L-methionine + H+ <=> S-Adenosylmethioninamine + CO2 (R00178, EC 4.1.1.50). Catalysed by S-adenosylmethionine decarboxylase: speD (R1T40_05035).
4. S-Adenosylmethioninamine + Putrescine => Spermidine. S-Adenosylmethioninamine + Putrescine <=> 5'-Methylthioadenosine + Spermidine (R01920, EC 2.5.1.16). Catalysed by spermidine synthase: speE (R1T40_05030).

GABA biosynthesis, prokaryotes, putrescine => GABA (module M00136, partly present)
1. Putrescine => gamma-L-Glutamylputrescine. Reaction R07414. No gene is listed for this step.
2. gamma-L-Glutamylputrescine => gamma-Glutamyl-gamma-aminobutyraldehyde. gamma-L-Glutamylputrescine + H2O + Oxygen <=> gamma-Glutamyl-gamma-aminobutyraldehyde + Ammonia + Hydrogen peroxide (R07415, EC 1.4.3.-). Catalysed by gamma-glutamylputrescine oxidase: R1T40_07730.
3. gamma-Glutamyl-gamma-aminobutyraldehyde => 4-(L-gamma-Glutamylamino)butanoate. gamma-Glutamyl-gamma-aminobutyraldehyde + NAD+ + H2O <=> 4-(L-gamma-Glutamylamino)butanoate + NADH + H+ (R07417, EC 1.2.1.99). Catalysed by 4-(gamma-glutamylamino)butanal dehydrogenase: R1T40_12480, R1T40_16010. Alternatively: gamma-Glutamyl-gamma-aminobutyraldehyde + NADP+ + H2O <=> 4-(L-gamma-Glutamylamino)butanoate + NADPH + H+ (R07418, EC 1.2.1.99). Catalysed by 4-(gamma-glutamylamino)butanal dehydrogenase: R1T40_12480, R1T40_16010.
4. 4-(L-gamma-Glutamylamino)butanoate => 4-Aminobutanoate. Reaction R07419. No gene is listed for this step.

Further reactions
* N4-Acetylaminobutanal => 4-Acetamidobutanoate. N4-Acetylaminobutanal + NAD+ + H2O <=> 4-Acetamidobutanoate + NADH + H+ (R05050, EC 1.2.1.3). Catalysed by aldehyde dehydrogenase (NAD+): R1T40_01710, R1T40_15150, R1T40_15260, R1T40_17205, R1T40_21625.
* (S)-1-Pyrroline-5-carboxylate <=> L-Proline. L-Proline + NAD+ <=> (S)-1-Pyrroline-5-carboxylate + NADH + H+ (R01248, EC 1.5.1.2). Catalysed by pyrroline-5-carboxylate reductase: proC, R1T40_14745.
* 4-Guanidinobutanamide => 4-Guanidinobutanoate. 4-Guanidinobutanamide + H2O <=> 4-Guanidinobutanoate + Ammonia (R03180, EC 3.5.1.4). Catalysed by amidase: R1T40_03870, R1T40_07535.
* 4-Guanidinobutanoate <=> 4-Aminobutanoate. 4-Guanidinobutanoate + H2O <=> 4-Aminobutanoate + Urea (R01990, EC 3.5.3.7). Catalysed by guanidinobutyrase: speB (R1T40_04250).
* Octopine => L-Arginine. Octopine + H2O + Acceptor <=> L-Arginine + Pyruvate + Reduced acceptor (R12707). Catalysed by octopine oxidase subunit B: R1T40_13900.
* L-Arginine => 5-Guanidino-2-oxopentanoate. L-Arginine + Pyruvate <=> 5-Guanidino-2-oxopentanoate + L-Alanine (R08197, EC 2.6.1.84). Catalysed by arginine:pyruvate transaminase: R1T40_00210.
* 4-Aminobutyraldehyde => 4-Aminobutanoate. 4-Aminobutyraldehyde + NADP+ + H2O <=> 4-Aminobutanoate + NADPH + H+ (R01986, EC 1.2.1.3). Catalysed by aldehyde dehydrogenase (NAD+): R1T40_01710, R1T40_15150, R1T40_15260, R1T40_17205, R1T40_21625.
* 4-Aminobutyraldehyde => 4-Aminobutanoate. 4-Aminobutyraldehyde + NAD+ + H2O <=> 4-Aminobutanoate + NADH + H+ (R02549, EC 1.2.1.3). Catalysed by aldehyde dehydrogenase (NAD+): R1T40_01710, R1T40_15150, R1T40_15260, R1T40_17205, R1T40_21625.
* Putrescine => 4-Aminobutyraldehyde. Putrescine + Pyruvate <=> 4-Aminobutyraldehyde + L-Alanine (R08714, EC 2.6.1.113). Catalysed by putrescine---pyruvate transaminase: R1T40_16575.
* Creatine => Urea + Sarcosine. Creatine + H2O <=> Sarcosine + Urea (R01566, EC 3.5.3.3). Catalysed by creatinase: R1T40_13745.
* L-Glutamate 5-semialdehyde => L-Glutamate. L-Glutamate 5-semialdehyde + NAD+ + H2O <=> L-Glutamate + NADH + H+ (R00245, EC 1.2.1.88). Catalysed by RHH-type transcriptional regulator, proline utilization regulon repressor / proline dehydrogenase / delta 1-pyrroline-5-carboxylate dehydrogenase: putA.
* (S)-1-Pyrroline-5-carboxylate => L-Glutamate. (S)-1-Pyrroline-5-carboxylate + NAD+ + 2 H2O <=> L-Glutamate + NADH + H+ (R00707, EC 1.2.1.88). Catalysed by RHH-type transcriptional regulator, proline utilization regulon repressor / proline dehydrogenase / delta 1-pyrroline-5-carboxylate dehydrogenase: putA.
* L-1-Pyrroline-3-hydroxy-5-carboxylate => Hydroxyproline. Hydroxyproline + NAD+ <=> L-1-Pyrroline-3-hydroxy-5-carboxylate + NADH + H+ (R03291, EC 1.5.1.2). Catalysed by pyrroline-5-carboxylate reductase: proC, R1T40_14745.
* L-1-Pyrroline-3-hydroxy-5-carboxylate => Hydroxyproline. Hydroxyproline + NADP+ <=> L-1-Pyrroline-3-hydroxy-5-carboxylate + NADPH + H+ (R03293, EC 1.5.1.2). Catalysed by pyrroline-5-carboxylate reductase: proC, R1T40_14745.
* L-4-Hydroxyglutamate semialdehyde => L-erythro-4-Hydroxyglutamate. L-erythro-4-Hydroxyglutamate + NADH + H+ <=> L-4-Hydroxyglutamate semialdehyde + NAD+ + H2O (R05051, EC 1.2.1.88). Catalysed by RHH-type transcriptional regulator, proline utilization regulon repressor / proline dehydrogenase / delta 1-pyrroline-5-carboxylate dehydrogenase: putA.
* L-erythro-4-Hydroxyglutamate => (4R)-4-Hydroxy-2-oxoglutarate. L-erythro-4-Hydroxyglutamate + 2-Oxoglutarate <=> (4R)-4-Hydroxy-2-oxoglutarate + L-Glutamate (R05052, EC 2.6.1.1). Catalysed by aspartate aminotransferase: R1T40_07845; aspartate aminotransferase: R1T40_18665.
* L-erythro-4-Hydroxyglutamate => (4R)-4-Hydroxy-2-oxoglutarate. D-Aspartate + (4R)-4-Hydroxy-2-oxoglutarate <=> Oxaloacetate + L-erythro-4-Hydroxyglutamate (R05053, EC 2.6.1.21). Catalysed by D-alanine transaminase: R1T40_18485.
* L-1-Pyrroline-3-hydroxy-5-carboxylate => L-erythro-4-Hydroxyglutamate. L-1-Pyrroline-3-hydroxy-5-carboxylate + NAD+ + 2 H2O <=> L-erythro-4-Hydroxyglutamate + NADH + H+ (R04444, EC 1.2.1.88). Catalysed by RHH-type transcriptional regulator, proline utilization regulon repressor / proline dehydrogenase / delta 1-pyrroline-5-carboxylate dehydrogenase: putA.
* L-1-Pyrroline-3-hydroxy-5-carboxylate => L-erythro-4-Hydroxyglutamate. L-1-Pyrroline-3-hydroxy-5-carboxylate + NADP+ + 2 H2O <=> L-erythro-4-Hydroxyglutamate + NADPH + H+ (R04445, EC 1.2.1.88). Catalysed by RHH-type transcriptional regulator, proline utilization regulon repressor / proline dehydrogenase / delta 1-pyrroline-5-carboxylate dehydrogenase: putA.
* L-Ornithine <=> L-Proline. L-Ornithine <=> L-Proline + Ammonia (R00671, EC 4.3.1.12). Catalysed by ornithine cyclodeaminase: R1T40_06060.
* Peptide => L-Proline. Peptide + H2O <=> L-Proline + Peptide (R00135, EC 3.4.11.5). Catalysed by proline iminopeptidase: pip (R1T40_16440).

Modules complete in this genome
* Polyamine biosynthesis, arginine => ornithine => putrescine (M00134)
* Proline biosynthesis, glutamate => proline (M00015)
* Proline degradation, proline => glutamate (M00970)
